One subsystem of EMBL GEMs Desulfurispirillum indicum S5, a genome-scale metabolic model of Desulfurispirillum indicum S5: 7 reactions and 5 genes.
The model file names no subsystems; reactions are grouped by the subsystem or pathway that their identifiers have in BiGG, VMH, KEGG or MetaCyc, so a group may be only a fragment of its pathway.

reaction | equation | compartment | EC | gene rule | PMID
Sedoheptulose 1,7-bisphosphate D-glyceraldehyde-3-phosphate-lyase | Sedoheptulose 1,7-bisphosphate <=> Dihydroxyacetone phosphate + D-Erythrose 4-phosphate | cytosol | 4.1.2.13 | - | -
Transaldolase | Glyceraldehyde 3-phosphate + Sedoheptulose 7-phosphate <=> D-Erythrose 4-phosphate + D-Fructose 6-phosphate | cytosol | 2.2.1.2 | WP_013505446.1 | -
Transketolase | D-Erythrose 4-phosphate + D-Xylulose 5-phosphate <=> D-Fructose 6-phosphate + Glyceraldehyde 3-phosphate | cytosol | 2.2.1.1 | WP_013506360.1 | -
Transketolase | Alpha-D-Ribose 5-phosphate + D-Xylulose 5-phosphate <=> Glyceraldehyde 3-phosphate + Sedoheptulose 7-phosphate | cytosol | 2.2.1.1 | WP_013506360.1 | -
Ribose-5-phosphate isomerase | Alpha-D-Ribose 5-phosphate <=> D-Ribulose 5-phosphate | cytosol | 5.3.1.6 | WP_013505101.1 | -
Ribulose 5-phosphate 3-epimerase | D-Ribulose 5-phosphate <=> D-Xylulose 5-phosphate | cytosol | 5.1.3.1 | WP_013505800.1 | -
Sedoheptulose-bisphosphatase | H2O + Sedoheptulose 1,7-bisphosphate => Phosphate + Sedoheptulose 7-phosphate | cytosol | 3.1.3.37 | WP_013506358.1 | -

Subsystem: Pentose phosphate pathway